Pyridoxine 5'-phosphate biosynthesis in Devosia marina

Class: Cofactor biosynthesis. Proteins placed by automatic annotation (unreviewed entries).

Sub-pathway: pyridoxine 5'-phosphate from D-erythrose 4-phosphate
Step 4 of 5: 4-hydroxythreonine-4-phosphate dehydrogenase (EC 1.1.1.262). Genes: pdxA (GO014_01770, A0A7X3FND1)
  4-(phosphooxy)-L-threonine + NAD(+) = 3-amino-2-oxopropyl phosphate + CO2 + NADH [RHEA:32275]
Step 5 of 5: pyridoxine 5'-phosphate synthase (EC 2.6.99.2). Genes: pdxJ (GO014_06520, A0A7X3FQ12)
  3-amino-2-oxopropyl phosphate + 1-deoxy-D-xylulose 5-phosphate = pyridoxine 5'-phosphate + phosphate + 2 H2O + H(+) [RHEA:15265]
